One subsystem of Gut microbiome atlas model msp_1987, a genome-scale metabolic model of unclassified Muribaculaceae (metagenomic species pangenome msp_1987): 7 reactions.
The model file names no subsystems; reactions are grouped by the subsystem or pathway that their identifiers have in BiGG, VMH, KEGG or MetaCyc, so a group may be only a fragment of its pathway.

- NAD + CoA + Butanal → NADH + H+ + Butyryl-CoA in the cytosol. butyraldehyde:NAD+ oxidoreductase (CoA-acetylating) (EC 1.2.1.10, 1.2.1.57), no gene assigned.
- Phosphate + H+ + Butyryl-CoA ⇌ CoA + Butanoylphosphate in the cytosol. Butanoyl-CoA:orthophosphate butanoyltransferase (EC 2.3.1.19), no gene assigned.
- Acetate + Butyryl-CoA → Acetyl-CoA + Butyrate in the cytosol. Butanoyl-CoA:acetate CoA-transferase (EC 2.8.3.8), no gene assigned.
- Acetyl-CoA + 4-Hydroxybutanoate ⇌ Acetate + 4-Hydroxybutyryl-CoA in the cytosol. acetyl-CoA: 4-hydroxybutanoate CoA transferase (EC 2.8.3.-), no gene assigned.
- 4-Hydroxybutyryl-CoA ⇌ H2O + 3-Butenoyl-CoA in the cytosol. 4-hydroxybutyryl-CoA dehydratase (EC 4.2.1.120), no gene assigned.
- 3-Butenoyl-CoA ⇌ Crotonyl-CoA in the cytosol. Vinylacetyl-CoA delta3-delta2-isomerase (EC 5.3.3.3), no gene assigned.
- NADH + H+ + 4-Oxobutanoate → NAD + 4-Hydroxybutanoate in the cytosol. 4-Hydroxybutanoate:NAD+ oxidoreductase (EC 1.1.1.61), no gene assigned.

Subsystem: Butanoate metabolism